# Cagra.4091s0015 targets

Organism: Capsella grandiflora
Source: PlantRegMap
Method: promoter motif matches that lie in conserved elements or pass the FunTFBS conservation filter

Targets with a functional binding site (FunTFBS) (41):
Cagra.0007s0086, Cagra.0068s0013, Cagra.0096s0061, Cagra.0110s0005, Cagra.0218s0004, Cagra.0218s0005, Cagra.0239s0052, Cagra.0434s0059, Cagra.0448s0023, Cagra.0450s0022, Cagra.0605s0055, Cagra.0664s0004, Cagra.0834s0051, Cagra.0844s0013, Cagra.0894s0014, Cagra.0925s0052, Cagra.0993s0058, Cagra.1125s0019, Cagra.1189s0011, Cagra.12778s0001, Cagra.1365s0088, Cagra.1508s0013, Cagra.1671s0063, Cagra.1671s0129, Cagra.1671s0190,
Cagra.1671s0191, Cagra.1690s0004, Cagra.1822s0012, Cagra.1850s0008, Cagra.2310s0019, Cagra.2346s0022, Cagra.2935s0012, Cagra.3217s0011, Cagra.3264s0003, Cagra.3527s0012, Cagra.4205s0012, Cagra.6296s0002, Cagra.7309s0001, Cagra.8807s0005, Cagra.9162s0003, Cagra.9217s0030

Targets with a motif in a conserved element (127):
Cagra.0004s0005, Cagra.0050s0085, Cagra.0084s0031, Cagra.0086s0052, Cagra.0094s0026, Cagra.0096s0034, Cagra.0114s0013, Cagra.0133s0029, Cagra.0133s0037, Cagra.0134s0001, Cagra.0147s0001, Cagra.0202s0029, Cagra.0202s0045, Cagra.0210s0005, Cagra.0248s0057, Cagra.0301s0056, Cagra.0301s0110, Cagra.0316s0007, Cagra.0316s0046, Cagra.0352s0011, Cagra.0380s0049, Cagra.0402s0009, Cagra.0402s0020, Cagra.0447s0003, Cagra.0454s0015,
Cagra.0534s0004, Cagra.0605s0019, Cagra.0605s0061, Cagra.0605s0062, Cagra.0608s0006, Cagra.0612s0054, Cagra.0612s0093, Cagra.0612s0094, Cagra.0664s0026, Cagra.0683s0002, Cagra.0686s0014, Cagra.0736s0027, Cagra.0769s0003, Cagra.0792s0005, Cagra.0812s0004, Cagra.0824s0042, Cagra.0834s0027, Cagra.0876s0019, Cagra.0876s0034, Cagra.0891s0030, Cagra.0897s0083, Cagra.0917s0070, Cagra.0917s0077, Cagra.0926s0057, Cagra.0926s0095,
Cagra.0931s0001, Cagra.0993s0083, Cagra.1013s0040, Cagra.1022s0003, Cagra.1036s0056, Cagra.1036s0057, Cagra.1036s0068, Cagra.10726s0017, Cagra.1085s0049, Cagra.1110s0011, Cagra.11546s0011, Cagra.11928s0001, Cagra.1195s0015, Cagra.12113s0009, Cagra.1211s0005, Cagra.1226s0062, Cagra.1261s0013, Cagra.1301s0009, Cagra.13025s0009, Cagra.1365s0106, Cagra.14503s0003, Cagra.1451s0011, Cagra.1504s0033, Cagra.1561s0005, Cagra.1561s0026,
Cagra.16630s0008, Cagra.1671s0101, Cagra.1681s0063, Cagra.1742s0001, Cagra.18132s0001, Cagra.1889s0016, Cagra.1961s0036, Cagra.1961s0100, Cagra.1968s0111, Cagra.1995s0004, Cagra.2098s0009, Cagra.2181s0006, Cagra.2235s0008, Cagra.2238s0074, Cagra.2306s0020, Cagra.2310s0018, Cagra.2350s0065, Cagra.2374s0003, Cagra.2420s0014, Cagra.2629s0006, Cagra.2767s0004, Cagra.2767s0005, Cagra.2774s0005, Cagra.2897s0022, Cagra.2961s0009,
Cagra.2991s0004, Cagra.3005s0003, Cagra.3373s0005, Cagra.3474s0001, Cagra.3501s0064, Cagra.3598s0019, Cagra.3678s0008, Cagra.4003s0014, Cagra.4031s0045, Cagra.4085s0002, Cagra.4169s0014, Cagra.4290s0023, Cagra.4348s0003, Cagra.4396s0008, Cagra.5346s0001, Cagra.5414s0063, Cagra.5641s0016, Cagra.5862s0018, Cagra.6254s0043, Cagra.6296s0011, Cagra.6942s0048, Cagra.6952s0002, Cagra.7254s0005, Cagra.7354s0008, Cagra.8632s0007,
Cagra.9281s0001, Cagra.9568s0001
